Organism: Nonomuraea zeae. Proteins placed by automatic annotation (unreviewed entries).

Sub-pathway: D-glyceraldehyde 3-phosphate and beta-D-fructose 6-phosphate from D-ribose 5-phosphate and D-xylulose 5-phosphate (non-oxidative stage)
Step 2 of 3: transaldolase (EC 2.2.1.2). Genes: tal (ETD85_36850, A0A5S4G553)
  D-sedoheptulose 7-phosphate + D-glyceraldehyde 3-phosphate = D-erythrose 4-phosphate + beta-D-fructose 6-phosphate [RHEA:17053]

Sub-pathway: D-ribulose 5-phosphate from D-glucose 6-phosphate (oxidative stage)
Step 1 of 3: glucose-6-phosphate dehydrogenase (NADP(+)) (EC 1.1.1.49); glucose-6-phosphate dehydrogenase [NAD(P)(+)] (EC 1.1.1.363). Genes: zwf (ETD85_39865, A0A5S4G2N8), zwf (ETD85_36840, A0A5S4G6W2), zwf (ETD85_15245, A0A5S4GPK2)
  D-glucose 6-phosphate + NADP(+) = 6-phospho-D-glucono-1,5-lactone + NADPH + H(+) [RHEA:15841]
Step 2 of 3: 6-phosphogluconolactonase (EC 3.1.1.31). Genes: pgl (ETD85_36830, A0A5S4G6K6)
  6-phospho-D-glucono-1,5-lactone + H2O = 6-phospho-D-gluconate + H(+) [RHEA:12556]
Step 3 of 3: phosphogluconate dehydrogenase (NADP(+)-dependent, decarboxylating) (EC 1.1.1.44). Genes: gndA (ETD85_47325, A0A5S4FSZ0)
  6-phospho-D-gluconate + NADP(+) = D-ribulose 5-phosphate + CO2 + NADPH [RHEA:10116]

Pathway: pentose phosphate pathway (carbohydrate degradation) in Nonomuraea zeae.
